# Glycolysis / Gluconeogenesis - Bos taurus (cow)
KEGG pathway bta00010
Organism: Bos taurus (cow) (Eukaryotes > Animals > Mammals > Artiodactyla)
Derived from the reference map by orthology, which does not show that the pathway is active here.
Class: Metabolism > Carbohydrate metabolism

Glycolysis is the process of converting glucose into pyruvate and generating small amounts of ATP (energy) and NADH (reducing power). It is a central pathway that produces important precursor metabolites: six-carbon compounds of glucose-6P and fructose-6P and three-carbon compounds of glycerone-P, glyceraldehyde-3P, glycerate-3P, phosphoenolpyruvate, and pyruvate. Acetyl-CoA, another important precursor metabolite, is produced by oxidative decarboxylation of pyruvate. When the enzyme genes of this pathway are examined in completely sequenced genomes, the reaction steps of three-carbon compounds from glycerone-P to pyruvate form a conserved core module, which is found in almost all organisms and which sometimes contains operon structures in bacterial genomes. Gluconeogenesis is a synthesis pathway of glucose from noncarbohydrate precursors. It is essentially a reversal of glycolysis with minor variations of alternative paths.

Glycolysis (Embden-Meyerhof pathway), glucose => pyruvate (module M00001, complete in this genome):
Step 1: alpha-D-Glucose => alpha-D-Glucose 6-phosphate. ATP + alpha-D-Glucose <=> ADP + alpha-D-Glucose 6-phosphate (R01786, EC 2.7.1.1, 2.7.1.2). Catalysed by hexokinase: HK1 (280817), HK3 (510616), HKDC1 (614824), HK2 (788926); glucokinase: GCK (616576). Alternatively: alpha-D-Glucose + ADP <=> alpha-D-Glucose 6-phosphate + AMP (R09085, EC 2.7.1.147). Catalysed by ADP-dependent glucokinase: ADPGK (518158).
Step 2: alpha-D-Glucose 6-phosphate <=> D-Fructose 6-phosphate (R13199, EC 5.3.1.9). Catalysed by glucose-6-phosphate isomerase: GPI (280808).
Step 3: D-Fructose 6-phosphate => D-Fructose 1,6-bisphosphate. ATP + D-Fructose 6-phosphate <=> ADP + D-Fructose 1,6-bisphosphate (R00756, EC 2.7.1.11). Catalysed by 6-phosphofructokinase 1: PFKM (506544), PFKP (507119), PFKL (508683).
Step 4: D-Fructose 1,6-bisphosphate <=> Glycerone phosphate + D-Glyceraldehyde 3-phosphate (R01068, EC 4.1.2.13). Catalysed by fructose-bisphosphate aldolase, class I: ALDOC (504584), ALDOA (509566), ALDOB (515263).
Step 5: Glycerone phosphate <=> D-Glyceraldehyde 3-phosphate. D-Glyceraldehyde 3-phosphate <=> Glycerone phosphate (R01015, EC 5.3.1.1). Catalysed by triosephosphate isomerase (TIM): TPI1 (281543).
Step 6: D-Glyceraldehyde 3-phosphate <=> 3-Phospho-D-glyceroyl phosphate. D-Glyceraldehyde 3-phosphate + Orthophosphate + NAD+ <=> 3-Phospho-D-glyceroyl phosphate + NADH + H+ (R01061, EC 1.2.1.12). Catalysed by glyceraldehyde 3-phosphate dehydrogenase (phosphorylating): GAPDH (281181), 616200; glyceraldehyde-3-phosphate dehydrogenase (phosphorylating), spermatogenic: GAPDHS (532231).
Step 7: 3-Phospho-D-glyceroyl phosphate <=> 3-Phospho-D-glycerate. ATP + 3-Phospho-D-glycerate <=> ADP + 3-Phospho-D-glyceroyl phosphate (R01512, EC 2.7.2.3). Catalysed by phosphoglycerate kinase: PGK1 (507476), PGK2 (538592).
Step 8: 3-Phospho-D-glycerate <=> 2-Phospho-D-glycerate. 2-Phospho-D-glycerate <=> 3-Phospho-D-glycerate (R01518, EC 5.4.2.11). Catalysed by 2,3-bisphosphoglycerate-dependent phosphoglycerate mutase: PGAM1 (404148), PGAM2 (515067); bisphosphoglycerate/phosphoglycerate mutase: 112447087, BPGM (533785).
Step 9: 2-Phospho-D-glycerate <=> Phosphoenolpyruvate. 2-Phospho-D-glycerate <=> Phosphoenolpyruvate + H2O (R00658, EC 4.2.1.11). Catalysed by enolase 1/2/3: ENO1 (281141), ENO2 (526006), ENO3 (540303); enolase 4: ENO4 (767880).
Step 10: Phosphoenolpyruvate => Pyruvate. ATP + Pyruvate <=> ADP + Phosphoenolpyruvate (R00200, EC 2.7.1.40). Catalysed by pyruvate kinase: PKM (512571); pyruvate kinase isozymes R/L: PKLR (539579).

Gluconeogenesis, oxaloacetate => fructose-6P (module M00003, complete in this genome):
Step 1: Oxaloacetate => Phosphoenolpyruvate. GTP + Oxaloacetate <=> GDP + Phosphoenolpyruvate + CO2 (R00431, EC 4.1.1.32). Catalysed by phosphoenolpyruvate carboxykinase (GTP): PCK1 (282855), PCK2 (282856). Alternatively: ITP + Oxaloacetate <=> IDP + Phosphoenolpyruvate + CO2 (R00726, EC 4.1.1.32). Catalysed by phosphoenolpyruvate carboxykinase (GTP): PCK1, PCK2.
Step 2: Phosphoenolpyruvate <=> 2-Phospho-D-glycerate. Reaction R00658 (ENO1, ENO2, ENO3, ENO4), as in step 9 of module M00001.
Step 3: 2-Phospho-D-glycerate <=> 3-Phospho-D-glycerate. Reaction R01518 (PGAM1, PGAM2, 112447087, BPGM), as in step 8 of module M00001.
Step 4: 3-Phospho-D-glycerate <=> 3-Phospho-D-glyceroyl phosphate. Reaction R01512 (PGK1, PGK2), as in step 7 of module M00001.
Step 5: 3-Phospho-D-glyceroyl phosphate <=> D-Glyceraldehyde 3-phosphate. Reaction R01061 (GAPDH, 616200, GAPDHS), as in step 6 of module M00001.
Step 6: D-Glyceraldehyde 3-phosphate <=> Glycerone phosphate. Reaction R01015 (TPI1), as in step 5 of module M00001.
Step 7: Glycerone phosphate + D-Glyceraldehyde 3-phosphate <=> D-Fructose 1,6-bisphosphate. Reaction R01068 (ALDOC, ALDOA, ALDOB), as in step 4 of module M00001.
Step 8: D-Fructose 1,6-bisphosphate => D-Fructose 6-phosphate. D-Fructose 1,6-bisphosphate + H2O <=> D-Fructose 6-phosphate + Orthophosphate (R00762, EC 3.1.3.11). Catalysed by fructose-1,6-bisphosphatase I: FBP1 (513483), FBP2 (514066).

Pyruvate oxidation, pyruvate => acetyl-CoA (module M00307, complete in this genome):
Step 1: Pyruvate + Thiamin diphosphate => 2-(alpha-Hydroxyethyl)thiamine diphosphate. Pyruvate + Thiamin diphosphate <=> 2-(alpha-Hydroxyethyl)thiamine diphosphate + CO2 (R00014, EC 1.2.4.1). Catalysed by pyruvate dehydrogenase E1 component subunit alpha: PDHA1 (407109), PDHA2 (768012); pyruvate dehydrogenase E1 component subunit beta: PDHB (613610).
Step 2: 2-(alpha-Hydroxyethyl)thiamine diphosphate + Enzyme N6-(lipoyl)lysine <=> [Dihydrolipoyllysine-residue acetyltransferase] S-acetyldihydrolipoyllysine + Thiamin diphosphate (R03270, EC 1.2.4.1). Catalysed by pyruvate dehydrogenase E1 component subunit alpha: PDHA1, PDHA2; pyruvate dehydrogenase E1 component subunit beta: PDHB.
Step 3: [Dihydrolipoyllysine-residue acetyltransferase] S-acetyldihydrolipoyllysine <=> Acetyl-CoA + Enzyme N6-(dihydrolipoyl)lysine. Acetyl-CoA + Enzyme N6-(dihydrolipoyl)lysine <=> CoA + [Dihydrolipoyllysine-residue acetyltransferase] S-acetyldihydrolipoyllysine (R02569, EC 2.3.1.12). Catalysed by pyruvate dehydrogenase E2 component (dihydrolipoyllysine-residue acetyltransferase): DLAT (512723).
  Alternative to steps 1-3: Pyruvate => Acetyl-CoA. Pyruvate + CoA + NAD+ <=> Acetyl-CoA + CO2 + NADH + H+ (R00209, EC 1.2.1.104). Catalysed by pyruvate dehydrogenase E1 component subunit alpha: PDHA1, PDHA2; pyruvate dehydrogenase E1 component subunit beta: PDHB; dihydrolipoyl dehydrogenase: DLD (533910); pyruvate dehydrogenase E2 component (dihydrolipoyllysine-residue acetyltransferase): DLAT.
Step 4: Enzyme N6-(dihydrolipoyl)lysine <=> Enzyme N6-(lipoyl)lysine. Enzyme N6-(dihydrolipoyl)lysine + NAD+ <=> Enzyme N6-(lipoyl)lysine + NADH + H+ (R07618, EC 1.8.1.4). Catalysed by dihydrolipoyl dehydrogenase: DLD.

Further reactions:
  alpha-D-Glucose <=> beta-D-Glucose (R01602, EC 5.1.3.3). Catalysed by aldose 1-epimerase: GALM (616676).
  beta-D-Glucose => beta-D-Glucose 6-phosphate. ATP + beta-D-Glucose <=> ADP + beta-D-Glucose 6-phosphate (R01600, EC 2.7.1.1, 2.7.1.2). Catalysed by hexokinase: HK1, HK3, HKDC1, HK2; glucokinase: GCK.
  beta-D-Glucose <=> beta-D-Glucose 6-phosphate. beta-D-Glucose + ADP <=> beta-D-Glucose 6-phosphate + AMP (R09086, EC 2.7.1.147). Catalysed by ADP-dependent glucokinase: ADPGK.
  alpha-D-Glucose 6-phosphate => alpha-D-Glucose. alpha-D-Glucose 6-phosphate + H2O <=> alpha-D-Glucose + Orthophosphate (R01788, EC 3.1.3.9). Catalysed by glucose-6-phosphatase: G6PC3 (369023), G6PC2 (505012), G6PC1 (538710).
  alpha-D-Glucose 6-phosphate <=> beta-D-Glucose 6-phosphate (R02739, EC 5.3.1.9). Catalysed by glucose-6-phosphate isomerase: GPI.
  alpha-D-Glucose 6-phosphate <=> beta-D-Fructose 6-phosphate (R02740, EC 5.3.1.9). Catalysed by glucose-6-phosphate isomerase: GPI.
  3-Phospho-D-glyceroyl phosphate <=> 2,3-Bisphospho-D-glycerate (R01662, EC 5.4.2.4). Catalysed by bisphosphoglycerate/phosphoglycerate mutase: 112447087, BPGM.
  2,3-Bisphospho-D-glycerate <=> 3-Phospho-D-glycerate. 2,3-Bisphospho-D-glycerate + Protein histidine <=> 3-Phospho-D-glycerate + Protein N(tau)-phospho-L-histidine (R01516, EC 5.4.2.11). Catalysed by bisphosphoglycerate/phosphoglycerate mutase: 112447087, BPGM.
  2,3-Bisphospho-D-glycerate => 2-Phospho-D-glycerate. 2,3-Bisphospho-D-glycerate + H2O <=> 2-Phospho-D-glycerate + Orthophosphate (R09532, EC 3.1.3.80). Catalysed by multiple inositol-polyphosphate phosphatase / 2,3-bisphosphoglycerate 3-phosphatase: MINPP1 (541067).
  Acetate => Acetyl-CoA. ATP + Acetate + CoA <=> AMP + Diphosphate + Acetyl-CoA (R00235, EC 6.2.1.1). Catalysed by acetyl-CoA synthetase: ACSS1 (282873), ACSS2 (506459).
  Acetaldehyde <=> Acetate. Acetaldehyde + NAD+ + H2O <=> Acetate + NADH + H+ (R00710, EC 1.2.1.3). Catalysed by aldehyde dehydrogenase (NAD+): ALDH1B1 (281618), ALDH2 (508629), ALDH3A2 (513967); aldehyde dehydrogenase family 9 member A1: ALDH9A1 (537539); aldehyde dehydrogenase family 7 member A1: ALDH7A1 (507477).
  Acetaldehyde <=> Acetate. Acetaldehyde + NADP+ + H2O <=> Acetate + NADPH + H+ (R00711, EC 1.2.1.5). Catalysed by aldehyde dehydrogenase (NAD(P)+): ALDH3A1 (281617), 508879, ALDH3B1 (511469).
  (S)-Lactate <=> Pyruvate. (S)-Lactate + NAD+ <=> Pyruvate + NADH + H+ (R00703, EC 1.1.1.27). Catalysed by L-lactate dehydrogenase: LDHA (281274), LDHB (281275), LDHAL6B (509519), LDHC (537256).
  Ethanol <=> Acetaldehyde. Ethanol + NADP+ <=> Acetaldehyde + NADPH + H+ (R00746, EC 1.1.1.2). Catalysed by alcohol dehydrogenase (NADP+): AKR1A1 (618607).
  Ethanol <=> Acetaldehyde. Ethanol + NAD+ <=> Acetaldehyde + NADH + H+ (R00754, EC 1.1.1.1). Catalysed by S-(hydroxymethyl)glutathione dehydrogenase / alcohol dehydrogenase: ADH5 (505515); alcohol dehydrogenase 1/7: ADH1C (509744), ADH7 (534808); alcohol dehydrogenase 6: ADH6 (510551); alcohol dehydrogenase 4: ADH4 (520508).
  D-Glucose 1-phosphate <=> alpha-D-Glucose 6-phosphate (R00959, EC 5.4.2.2). Catalysed by phosphoglucomutase: PGM1 (534402); phosphoglucomutase / phosphopentomutase: PGM2 (506980).

Compounds on the reference map, across all species:
Pyruvate; Acetyl-CoA; D-Glucose; Acetate; Oxaloacetate; Thiamin diphosphate; Phosphoenolpyruvate; Acetaldehyde; D-Fructose 6-phosphate; D-Glucose 1-phosphate; Glycerone phosphate; D-Glyceraldehyde 3-phosphate; (S)-Lactate; 3-Phospho-D-glycerate; beta-D-Glucose; 3-Phospho-D-glyceroyl phosphate; alpha-D-Glucose; D-Fructose 1,6-bisphosphate; Ethanol; 2-Phospho-D-glycerate; alpha-D-Glucose 6-phosphate; 2,3-Bisphospho-D-glycerate; beta-D-Glucose 6-phosphate; Salicin; 2-(alpha-Hydroxyethyl)thiamine diphosphate; Arbutin; Arbutin 6-phosphate; Salicin 6-phosphate; Enzyme N6-(lipoyl)lysine; Enzyme N6-(dihydrolipoyl)lysine; [Dihydrolipoyllysine-residue acetyltransferase] S-acetyldihydrolipoyllysine

Modules complete in this genome:
  Glycolysis, core module involving three-carbon compounds (M00002)
  Gluconeogenesis, oxaloacetate => fructose-6P (M00003)
  Glycolysis (Embden-Meyerhof pathway), glucose => pyruvate (M00001)
  Pyruvate oxidation, pyruvate => acetyl-CoA (M00307)

Related pathways:
  Citrate cycle (TCA cycle); Pentose phosphate pathway; Starch and sucrose metabolism; Pyruvate metabolism; Propanoate metabolism

References:
  Nishizuka Y (ed). [Metabolic Maps] (In Japanese) Tokyo Kagaku Dojin (1980)
  Nishizuka Y et al. [Cellular Functions and Metabolic Maps] (In Japanese) Tokyo Kagaku Dojin (1997)
  Michal G. Biochemical Pathways Wiley (1999)
